Ethanolamine degradation in Paraburkholderia antibiotica

Class: Amine and polyamine degradation. Proteins placed by automatic annotation (unreviewed entries).

Member: ethanolamine ammonia-lyase (EC 4.3.1.7). Genes: eutC (HHL14_21910, A0A7X9X8I6), eutB (HHL14_21915, A0A7X9X8J0)
  ethanolamine = acetaldehyde + NH4(+) [RHEA:15313]
